MapMan bin: Carbohydrate metabolism > starch metabolism > biosynthesis > starch synthase activities > granule-bound starch (amylose) synthase
Species: Zoysia japonica ssp. nagirizaki
Database: MapMan bin assignment (PLAZA 5.0)
Identifier: 3.2.2.4.6
Parent bin: Carbohydrate metabolism > starch metabolism > biosynthesis > starch synthase activities

Genes assigned to this bin (2):
- Zjn_sc00200.1.g00080.1.am.mk
- Zjn_sc00001.1.g12360.1.sm.mkhc
